A KEGG organism pathway
Organism: Paracoccus jeotgali (Prokaryotes > Bacteria > Alphaproteobacteria > Paracoccus)
Genes are placed on KEGG's reference pathway by orthology. The organism may not use every step.

Reactions:
  Maleamate => Maleic acid. Maleic acid + Ammonia <=> Maleamate + H2O (R03540, EC 3.5.1.107). Catalysed by maleamate amidohydrolase: CYR75_10325.
  Nicotinate D-ribonucleotide <=> Deamino-NAD+. ATP + Nicotinate D-ribonucleotide <=> Diphosphate + Deamino-NAD+ (R03005, EC 2.7.7.18). Catalysed by nicotinate-nucleotide adenylyltransferase: CYR75_05785.
  Deamino-NAD+ => NAD+. ATP + Deamino-NAD+ + Ammonia <=> AMP + Diphosphate + NAD+ (R00189, EC 6.3.1.5). Catalysed by NAD+ synthase: CYR75_03750.
  Succinate semialdehyde => Succinate. Succinate semialdehyde + NAD+ + H2O <=> Succinate + NADH + H+ (R00713, EC 1.2.1.16). Catalysed by succinate-semialdehyde dehydrogenase / glutarate-semialdehyde dehydrogenase: gabD (CYR75_08335).
  Succinate semialdehyde => Succinate. Succinate semialdehyde + NADP+ + H2O <=> Succinate + NADPH + H+ (R00714, EC 1.2.1.16, 1.2.1.79). Catalysed by succinate-semialdehyde dehydrogenase / glutarate-semialdehyde dehydrogenase: gabD.
  (2R,3S)-2,3-Dimethylmalate <=> Propanoate + Pyruvate (R01355, EC 4.1.3.32). Catalysed by 2,3-dimethylmalate lyase: CYR75_10275.
  Nicotinate D-ribonucleotide <=> Nicotinate. Nicotinate D-ribonucleotide + Diphosphate + ADP + Orthophosphate <=> Nicotinate + 5-Phospho-alpha-D-ribose 1-diphosphate + ATP + H2O + H+ (R01724, EC 6.3.4.21). Catalysed by nicotinate phosphoribosyltransferase: pncB (CYR75_11360).
  Nicotinate D-ribonucleotide => Nicotinate D-ribonucleoside. Nicotinate D-ribonucleotide + H2O <=> Nicotinate D-ribonucleoside + Orthophosphate (R03346, EC 3.1.3.5). Catalysed by 5'/3'-nucleotidase: CYR75_03235; 5'-nucleotidase / UDP-sugar diphosphatase: CYR75_05370.
  Nicotinate D-ribonucleoside <=> Nicotinate. Nicotinate D-ribonucleoside + Orthophosphate <=> Nicotinate + alpha-D-Ribose 1-phosphate + H+ (R02295, EC 2.4.2.1). Catalysed by purine-nucleoside phosphorylase: CYR75_09665.
  Deamino-NAD+ => Nicotinate D-ribonucleotide. Deamino-NAD+ + H2O <=> AMP + Nicotinate D-ribonucleotide (R03004, EC 3.6.1.9). Catalysed by nucleoside triphosphate diphosphatase: CYR75_01915.
  NAD+ => Nicotinamide D-ribonucleotide. NAD+ + H2O <=> AMP + Nicotinamide D-ribonucleotide (R00103, EC 3.6.1.9). Catalysed by nucleoside triphosphate diphosphatase: CYR75_01915.
  Nicotinamide D-ribonucleotide <=> NAD+. ATP + Nicotinamide D-ribonucleotide <=> Diphosphate + NAD+ (R00137, EC 2.7.7.18). Catalysed by nicotinate-nucleotide adenylyltransferase: CYR75_05785.
  NAD+ => NADP+. ATP + NAD+ <=> ADP + NADP+ (R00104, EC 2.7.1.23). Catalysed by NAD+ kinase: CYR75_07000.
  NAD+ => Nicotinamide. NAD+ + Histone N6-acetyl-L-lysine + H2O <=> Nicotinamide + Histone-L-lysine + O-Acetyl-ADP-ribose + H+ (R10633, EC 2.3.1.286). Catalysed by NAD-dependent protein deacetylase/lipoamidase: CYR75_03650.
  NAD+ => Nicotinamide. NAD+ + Protein N6-acetyl-L-lysine + H2O <=> Nicotinamide + Protein lysine + O-Acetyl-ADP-ribose + H+ (R10634, EC 2.3.1.286). Catalysed by NAD-dependent protein deacetylase/lipoamidase: CYR75_03650.
  NAD+ <=> NADP+. NADPH + NAD+ + H+ <=> NADP+ + NADH + H+ (R13176, EC 7.1.1.1). Catalysed by proton-translocating NAD(P)+ transhydrogenase subunit alpha: CYR75_06165; proton-translocating NAD(P)+ transhydrogenase subunit beta: pntB (CYR75_06160).
  Nicotinamide D-ribonucleotide => Nicotinate D-ribonucleotide. Nicotinamide D-ribonucleotide + H2O <=> Nicotinate D-ribonucleotide + Ammonia (R02322, EC 3.5.1.42). Catalysed by nicotinamide-nucleotide amidase: CYR75_06825.
  Nicotinamide D-ribonucleotide => Nicotinamide-beta-riboside. Nicotinamide D-ribonucleotide + H2O <=> Nicotinamide-beta-riboside + Orthophosphate (R02323, EC 3.1.3.5). Catalysed by 5'/3'-nucleotidase: CYR75_03235; 5'-nucleotidase / UDP-sugar diphosphatase: CYR75_05370.
  Nicotinamide-beta-riboside <=> Nicotinamide. Nicotinamide-beta-riboside + Orthophosphate <=> Nicotinamide + alpha-D-Ribose 1-phosphate (R02294, EC 2.4.2.1). Catalysed by purine-nucleoside phosphorylase: CYR75_09665.

This pathway is Nicotinate and nicotinamide metabolism - Paracoccus jeotgali.
KEGG pathway paru00760
Class: Metabolism > Metabolism of cofactors and vitamins
